Organism: Mus musculus (translated from human by orthology)
Evidence: text mining, prediction, high-throughput screens or automatic expansion of pathway diagrams; not curated as such by hand

Text-mined or predicted regulation:
- Rela (Transcription factor p65) induces transcription of [this gene product] [ExTRI, ReMap, DoRothEA confidence D; PMID 21138416, 23771139]
- Irf3 (Interferon regulatory factor 3) induces transcription of [this gene product] [ExTRI; PMID 21138416]
- Nfkb1 (Nuclear factor NF-kappa-B p105 subunit) induces transcription of [this gene product] [ARACNe-GTEx, ENCODE-proximal, ExTRI, ReMap, DoRothEA confidence C; PMID 21138416]
- Transcription factors without a cited paper, each regulates transcription of [this gene product]: Atf2, Atf4, Batf, Bcl11a, Brf2, Creb1, Crem, Fosl1, Foxm1, Foxo1, Foxp1, Hhex, Hoxb7, Junb, Jund, Mafg, Mybl2, Nfatc1, Nfe2l1, Nfic, Nfkb2, Nr1h2, Relb, Runx3, Spi1, Srf, Stat5b, Tbx21, Tcf7, Zfp217, Znf750 [ReMap, DoRothEA confidence D]; Cebpa, Ctcf, E2f1, Egr1, Ets1, Fos, Gata2, Gata3, Mitf, Prdm14, Runx1, Stat1, Tal1, Tfap2c [PAZAR, DoRothEA confidence D]; Esr1 [HOCOMOCO, PAZAR, DoRothEA confidence C]; Etv1 [JASPAR, ReMap, DoRothEA confidence C]; Foxa1 [ENCODE-proximal, JASPAR, PAZAR, ReMap, DoRothEA confidence B]; Hnf4a [PAZAR, ReMap, DoRothEA confidence B]; Stat5a [ARACNe-GTEx, ReMap, DoRothEA confidence C]

Target: Tank
Identifier: P70347
Protein name: TRAF family member-associated NF-kappa-B activator